Organism: Galdieria sulphuraria
Source: MapMan bin assignment (Mercator4 X4, Ensembl Plants 39)

Genes assigned to this bin (1):
- Gasu_20600 (uncharacterized protein)

MapMan bin: Protein translocation > endoplasmic reticulum > GET post-translational insertion system > GET1 component
Identifier: 23.3.2.2
Parent bin: Protein translocation > endoplasmic reticulum > GET post-translational insertion system
